A KEGG organism pathway
Organism: Streptomyces sp. NL15-2K (Prokaryotes > Bacteria > Actinomycetota > Streptomyces)
Genes are placed on KEGG's reference pathway by orthology. The organism may not use every step.

Reactions
- L-Glutamate => gamma-L-Glutamyl-L-cysteine. ATP + L-Glutamate + L-Cysteine <=> ADP + Orthophosphate + gamma-L-Glutamyl-L-cysteine (R00894, EC 6.3.2.2). Catalysed by glutamate---cysteine ligase: egtA (Q4V64_04970); glutamate---cysteine ligase / carboxylate-amine ligase: Q4V64_35515, Q4V64_40785, Q4V64_52230.
- 5-Oxoproline => L-Glutamate. ATP + 5-Oxoproline + 2 H2O <=> ADP + Orthophosphate + L-Glutamate (R00251, EC 3.5.2.9). Catalysed by 5-oxoprolinase (ATP-hydrolysing): Q4V64_08645; 5-oxoprolinase (ATP-hydrolysing) subunit A: Q4V64_08755.
- Glutathione => Glutathione disulfide. Hydrogen peroxide + 2 Glutathione <=> Glutathione disulfide + 2 H2O (R00274, EC 1.11.1.9). Catalysed by glutathione peroxidase: Q4V64_22395.
- Glutathione => Cys-Gly + L-Glutamate. Glutathione + H2O <=> Cys-Gly + L-Glutamate (R00494, EC 3.4.19.13). Catalysed by gamma-glutamyltranspeptidase / glutathione hydrolase: ggt (Q4V64_44080), Q4V64_44290.
- Cys-Gly => Glycine + L-Cysteine. Cys-Gly + H2O <=> L-Cysteine + Glycine (R00899, EC 3.4.11.1, 3.4.11.2). Catalysed by leucyl aminopeptidase: Q4V64_13535; aminopeptidase N: pepN (Q4V64_12640), pepN (Q4V64_17125), pepN (Q4V64_17205).
- Glutathione + L-Amino acid => (5-L-Glutamyl)-L-amino acid + Cys-Gly. Glutathione + L-Amino acid <=> Cys-Gly + (5-L-Glutamyl)-L-amino acid (R01262, EC 2.3.2.2). Catalysed by gamma-glutamyltranspeptidase / glutathione hydrolase: ggt, Q4V64_44290.
- R-S-Glutathione => R-S-Cysteinylglycine + L-Glutamate. R-S-Glutathione + H2O <=> R-S-Cysteinylglycine + L-Glutamate (R03916, EC 2.3.2.2). Catalysed by gamma-glutamyltranspeptidase / glutathione hydrolase: ggt, Q4V64_44290.
- R-S-Cysteinylglycine => S-Substituted L-cysteine + Glycine. R-S-Cysteinylglycine + H2O <=> S-Substituted L-cysteine + Glycine (R04951, EC 3.4.11.1, 3.4.11.2). Catalysed by leucyl aminopeptidase: Q4V64_13535; aminopeptidase N: pepN.
- NADP+ => NADPH. Isocitrate + NADP+ <=> 2-Oxoglutarate + CO2 + NADPH + H+ (R00267, EC 1.1.1.42). Catalysed by isocitrate dehydrogenase: Q4V64_05600.
- NADP+ => NADPH. 6-Phospho-D-gluconate + NADP+ <=> D-Ribulose 5-phosphate + CO2 + NADPH + H+ (R01528, EC 1.1.1.44). Catalysed by 6-phosphogluconate dehydrogenase: gndA (Q4V64_05535), gnd (Q4V64_25875), gnd (Q4V64_46325), gnd (Q4V64_52825).
- NADP+ => NADPH. beta-D-Glucose 6-phosphate + NADP+ <=> D-Glucono-1,5-lactone 6-phosphate + NADPH + H+ (R02736, EC 1.1.1.363, 1.1.1.49). Catalysed by glucose-6-phosphate 1-dehydrogenase: zwf (Q4V64_12105), zwf (Q4V64_46340).
- Putrescine => Spermidine. S-Adenosylmethioninamine + Putrescine <=> 5'-Methylthioadenosine + Spermidine (R01920, EC 2.5.1.16). Catalysed by spermidine synthase: Q4V64_28415, Q4V64_48900.
- Cadaverine => Aminopropylcadaverine. S-Adenosylmethioninamine + Cadaverine <=> 5'-Methylthioadenosine + Aminopropylcadaverine (R08359, EC 2.5.1.16). Catalysed by spermidine synthase: Q4V64_28415, Q4V64_48900.

The pathway described above: Glutathione metabolism - Streptomyces sp. NL15-2K
KEGG pathway kbu00480
Class: Metabolism > Metabolism of other amino acids
